MapMan bin: Photosynthesis > photophosphorylation > photosystem II > PS-II complex > component PsbJ
Species: Oropetium thomaeum
Database: MapMan bin assignment (PLAZA 5.0)
Identifier: 1.1.1.2.4
Parent bin: Photosynthesis > photophosphorylation > photosystem II > PS-II complex

Genes assigned to this bin (1):
- Ot_Un168_gn40593
